# Folate biosynthesis - Methanothermobacter thermautotrophicus
KEGG pathway mth00790
Organism: Methanothermobacter thermautotrophicus (Prokaryotes > Archaea > Methanobacteriota > Methanothermobacter)
The steps and any description are KEGG's general ones. This genome's genes are matched to them by orthology.
Class: Metabolism > Metabolism of cofactors and vitamins

Molybdenum cofactor biosynthesis, GTP => molybdenum cofactor (module M00880, complete in this genome):
1. GTP => (8S)-3',8-Cyclo-7,8-dihydroguanosine 5'-triphosphate. GTP + S-Adenosyl-L-methionine + Reduced acceptor <=> (8S)-3',8-Cyclo-7,8-dihydroguanosine 5'-triphosphate + 5'-Deoxyadenosine + L-Methionine + Acceptor (R09394, EC 4.1.99.22). Catalysed by GTP 3',8-cyclase: MTH_1550.
2. (8S)-3',8-Cyclo-7,8-dihydroguanosine 5'-triphosphate => Precursor Z. (8S)-3',8-Cyclo-7,8-dihydroguanosine 5'-triphosphate + H2O <=> Precursor Z + Diphosphate (R11372, EC 4.6.1.17). Catalysed by cyclic pyranopterin monophosphate synthase: MTH_809.
3. Precursor Z => Molybdopterin. Precursor Z + 2 Thiocarboxy-[sulfur-carrier protein] <=> Molybdopterin + 2 Sulfur-carrier protein (R09395, EC 2.8.1.12). Catalysed by molybdopterin synthase catalytic subunit: MTH_149.
4. Molybdopterin => Adenylated molybdopterin. ATP + Molybdopterin <=> Diphosphate + Adenylated molybdopterin (R09726, EC 2.7.7.75). Catalysed by molybdopterin adenylyltransferase: MTH_1861.
5. Adenylated molybdopterin => Molybdoenzyme molybdenum cofactor. Adenylated molybdopterin + Molybdate <=> Molybdoenzyme molybdenum cofactor + AMP + H2O (R09735, EC 2.10.1.1). Catalysed by molybdopterin molybdotransferase: MTH_1003, MTH_1369.

Further reactions:
  7,8-Dihydroneopterin => 6-(Hydroxymethyl)-7,8-dihydropterin. 7,8-Dihydroneopterin <=> Glycolaldehyde + 6-(Hydroxymethyl)-7,8-dihydropterin (R03504, EC 4.1.2.25). Catalysed by dihydroneopterin aldolase: MTH_1031.
  6-(Hydroxymethyl)-7,8-dihydropterin => 6-Hydroxymethyl-7,8-dihydropterin diphosphate. ATP + 6-(Hydroxymethyl)-7,8-dihydropterin <=> AMP + 6-Hydroxymethyl-7,8-dihydropterin diphosphate (R03503, EC 2.7.6.3). Catalysed by 2-amino-4-hydroxy-6-hydroxymethyldihydropteridine diphosphokinase: MTH_1600.
  7,8-Dihydroneopterin 3'-triphosphate => 6-Carboxy-5,6,7,8-tetrahydropterin. 7,8-Dihydroneopterin 3'-triphosphate + H2O <=> 6-Carboxy-5,6,7,8-tetrahydropterin + Acetaldehyde + Triphosphate (R09959, EC 4.1.2.50). Catalysed by 6-pyruvoyltetrahydropterin/6-carboxytetrahydropterin synthase: MTH_1228.
  6-Carboxy-5,6,7,8-tetrahydropterin => 7-Carboxy-7-carbaguanine. 6-Carboxy-5,6,7,8-tetrahydropterin <=> 7-Carboxy-7-carbaguanine + Ammonia (R10002, EC 4.3.99.3). Catalysed by 7-carboxy-7-deazaguanine synthase: MTH_1227.
  7-Carboxy-7-carbaguanine => 7-Cyano-7-carbaguanine. 2 ATP + Ammonia + 7-Carboxy-7-carbaguanine <=> 2 AMP + 2 Diphosphate + 7-Cyano-7-carbaguanine (R09978, EC 6.3.4.20). Catalysed by 7-cyano-7-deazaguanine synthase: MTH_1108.
  7,8-Dihydroneopterin 3'-triphosphate => 6-Pyruvoyltetrahydropterin. 7,8-Dihydroneopterin 3'-triphosphate <=> 6-Pyruvoyltetrahydropterin + Triphosphate (R04286, EC 4.2.3.12). Catalysed by 6-pyruvoyltetrahydropterin/6-carboxytetrahydropterin synthase: MTH_1228.
  GTP => 7,8-Dihydroneopterin 2',3'-cyclic phosphate. GTP + H2O <=> 7,8-Dihydroneopterin 2',3'-cyclic phosphate + Formate + Diphosphate (R10348, EC 3.5.4.39). Catalysed by GTP cyclohydrolase IV: MTH_1196.
  4-(beta-D-Ribofuranosyl)aniline 5'-phosphate + 6-Hydroxymethyl-7,8-dihydropterin diphosphate => N-[(7,8-Dihydropterin-6-yl)methyl]-4-(beta-D-ribofuranosyl)aniline 5'-phosphate. 6-Hydroxymethyl-7,8-dihydropterin diphosphate + 4-(beta-D-Ribofuranosyl)aniline 5'-phosphate <=> N-[(7,8-Dihydropterin-6-yl)methyl]-4-(beta-D-ribofuranosyl)aniline 5'-phosphate + Diphosphate (R10339, EC 2.5.1.105). Catalysed by 7,8-dihydropterin-6-yl-methyl-4-(beta-D-ribofuranosyl)aminobenzene 5'-phosphate synthase: MTH_1101.
  Molybdoenzyme molybdenum cofactor => Guanylyl molybdenum cofactor. Molybdoenzyme molybdenum cofactor + GTP <=> Guanylyl molybdenum cofactor + Diphosphate (R11581, EC 2.7.7.77). Catalysed by molybdenum cofactor guanylyltransferase: MTH_143.
  7,8-Dihydromethanopterin => 5,6,7,8-Tetrahydromethanopterin. 5,6,7,8-Tetrahydromethanopterin + Acceptor <=> 7,8-Dihydromethanopterin + Reduced acceptor (R10802, EC 1.5.99.15). Catalysed by dihydromethanopterin reductase (acceptor): MTH_1379.
  5-Phospho-alpha-D-ribose 1-diphosphate + 4-Hydroxybenzoate => 4-(beta-D-Ribofuranosyl)phenol 5'-phosphate. 5-Phospho-alpha-D-ribose 1-diphosphate + 4-Hydroxybenzoate <=> 4-(beta-D-Ribofuranosyl)phenol 5'-phosphate + CO2 + Diphosphate (R11102, EC 2.4.2.54). Catalysed by beta-ribofuranosylaminobenzene 5'-phosphate synthase: MTH_830.

Other genes on the map:
  MTH_528: unknown

Modules complete in this genome:
  Molybdenum cofactor biosynthesis, GTP => molybdenum cofactor (M00880)
